DNA replication in Anopheles darlingi

Class: Genetic information processing. Proteins placed by automatic annotation (unreviewed entries).

Member: ribonucleoside-diphosphate reductase (EC 1.17.4.1). Genes: ADAC004436 (W5JHJ2)
  a 2'-deoxyribonucleoside 5'-diphosphate + [thioredoxin]-disulfide + H2O = a ribonucleoside 5'-diphosphate + [thioredoxin]-dithiol [RHEA:23252]
